Pathway: Integrated stress response (ISR) signaling pathway - Triticum urartu (red wild einkorn wheat)
KEGG pathway tua04156
Organism: Triticum urartu (red wild einkorn wheat) (Eukaryotes > Plants > Monocots > Grass family)
The steps and any description are KEGG's general ones. This genome's genes are matched to them by orthology.
Class: Cellular Processes > Cell growth and death

Genes
- 125551974: eukaryotic translation initiation factor 2 subunit alpha homolog [K03237]
- 125540978: eukaryotic translation initiation factor 2 subunit beta-like [K03238]
- 125551817: eukaryotic translation initiation factor 2 subunit beta [K03238]
- 125551819: eukaryotic translation initiation factor 2 subunit beta [K03238]
- 125529742: translation initiation factor eIF-2B subunit gamma [K03241]
- 125539465: eukaryotic translation initiation factor 2 subunit gamma-like [K03242]
- 125553631: translation initiation factor eIF-2B subunit beta [K03754]
- 125509789: heat shock 70 kDa protein, mitochondrial-like [K04043]
- 125509797: heat shock 70 kDa protein, mitochondrial-like [K04043]
- 125509801: heat shock 70 kDa protein, mitochondrial-like [K04043]
- 125521365: heat shock 70 kDa protein, mitochondrial-like [K04043]
- 125530409: heat shock 70 kDa protein, mitochondrial-like [K04043]
- 125508408: chaperonin CPN60-1, mitochondrial [K04077; EC 5.6.1.7]
- 125513429: ruBisCO large subunit-binding protein subunit beta, chloroplastic-like [K04077; EC 5.6.1.7]
- 125516732: ruBisCO large subunit-binding protein subunit beta, chloroplastic-like [K04077; EC 5.6.1.7]
- 125519678: ruBisCO large subunit-binding protein subunit beta, chloroplastic [K04077; EC 5.6.1.7]
- 125519691: ruBisCO large subunit-binding protein subunit beta, chloroplastic [K04077; EC 5.6.1.7]
- 125519940: ruBisCO large subunit-binding protein subunit alpha, chloroplastic [K04077; EC 5.6.1.7]
- 125526824: chaperonin CPN60-like 2, mitochondrial [K04077; EC 5.6.1.7]
- 125527643: ruBisCO large subunit-binding protein subunit beta, chloroplastic-like [K04077; EC 5.6.1.7]
- 125529456: chaperonin CPN60-1, mitochondrial-like [K04077; EC 5.6.1.7]
- 125535236: ruBisCO large subunit-binding protein subunit alpha, chloroplastic [K04077; EC 5.6.1.7]
- 125552883: chaperonin CPN60-1, mitochondrial-like [K04077; EC 5.6.1.7]
- 125509721: heat shock protein 81-3 [K04079]
- 125519667: heat shock protein 81-1 [K04079]
- 125515561: serine\/threonine-protein phosphatase PP1-like [K06269; EC 3.1.3.16]
- 125515567: serine\/threonine-protein phosphatase PP1-like [K06269; EC 3.1.3.16]
- 125519723: serine\/threonine-protein phosphatase PP1 [K06269; EC 3.1.3.16]
- 125528684: serine\/threonine-protein phosphatase PP1 [K06269; EC 3.1.3.16]
- 125542704: serine\/threonine-protein phosphatase alpha-3 isoform-like [K06269; EC 3.1.3.16]
- 125543982: serine\/threonine-protein phosphatase PP1-like [K06269; EC 3.1.3.16]
- 125545235: serine\/threonine-protein phosphatase PP1-like [K06269; EC 3.1.3.16]
- 125550099: serine\/threonine-protein phosphatase PP1-like [K06269; EC 3.1.3.16]
- 125550117: serine\/threonine-protein phosphatase PP1-like [K06269; EC 3.1.3.16]
- 125550472: serine\/threonine-protein phosphatase PP1 [K06269; EC 3.1.3.16]
- 125552230: serine\/threonine-protein phosphatase PP1 [K06269; EC 3.1.3.16]
- 125553280: serine\/threonine-protein phosphatase PP1-like [K06269; EC 3.1.3.16]
- TOR (125514516): serine/threonine-protein kinase TOR [K07203; EC 2.7.11.1]
- RAPTOR1 (125508685): regulatory associated protein of mTOR [K07204]
- LOC147974456 (147974456): target of rapamycin complex subunit LST8 [K08266]
- 125508824: autophagy-related protein 8D-like [K08341]
- 125536736: autophagy-related protein 8A [K08341]
- 125539761: autophagy-related protein 8C [K08341]
- 125535550: lon protease homolog, mitochondrial [K08675; EC 3.4.21.53]
- 125506384: heat shock 70 kDa protein BIP2-like [K09490; EC 5.6.1.10]
- 125506386: heat shock 70 kDa protein BIP2-like [K09490; EC 5.6.1.10]
- 125522583: heat shock 70 kDa protein BIP5-like [K09490; EC 5.6.1.10]
- 125529284: luminal-binding protein 2 isoform X1 [K09490; EC 5.6.1.10]
- 125540413: heat shock 70 kDa protein BIP5-like [K09490; EC 5.6.1.10]
- 125540416: heat shock 70 kDa protein BIP5-like [K09490; EC 5.6.1.10]
- 125556418: heat shock 70 kDa protein BIP5-like [K09490; EC 5.6.1.10]
- EMB2423 (125512706): telomere length regulation protein [K11137]
- GCN2 (125538822): eIF-2-alpha kinase GCN2 isoform X1 [K16196; EC 2.7.11.1]
- 125511311: TELO2-interacting protein 1 [K20403]
